Organism: Brevibacillus antibioticus. Proteins placed by automatic annotation (unreviewed entries).

Sub-pathway: AMP from IMP
Step 1 of 2: adenylosuccinate synthase (EC 6.3.4.4). Genes: purA (E8L90_23645, A0A4U2YBJ8)
  IMP + L-aspartate + GTP = N(6)-(1,2-dicarboxyethyl)-AMP + GDP + phosphate + 2 H(+) [RHEA:15753]
Step 2 of 2: adenylosuccinate lyase (EC 4.3.2.2). Genes: purB (E8L90_20215, A0A4V5TJ18)
  (2S)-2-[5-amino-1-(5-phospho-beta-D-ribosyl)imidazole-4-carboxamido]succinate = 5-amino-1-(5-phospho-beta-D-ribosyl)imidazole-4-carboxamide + fumarate [RHEA:23920]
  N(6)-(1,2-dicarboxyethyl)-AMP = fumarate + AMP [RHEA:16853]

Pathway: AMP biosynthesis via de novo pathway (purine metabolism) in Brevibacillus antibioticus.
